Organism: Zea mays
Source: MapMan bin assignment (MapMan store resource 537)

Genes assigned to this bin (1):
- psbE (photosystem II protein V)

MapMan bin: Photosynthesis > photophosphorylation > photosystem II > PS-II complex > reaction center complex > cytochrome b559 heterodimer > component alpha/PsbE
Identifier: 1.1.1.2.1.5.1
Parent bin: Photosynthesis > photophosphorylation > photosystem II > PS-II complex > reaction center complex > cytochrome b559 heterodimer
